EMBL GEMs Bacillus badius SGD V 25: genome-scale metabolic model of Bacillus badius SGD V 25
Built automatically with CarveMe from the RefSeq genome (Machado et al. 2018, PMID 30192979).

The model has 1455 reactions, 1029 metabolites and 801 genes. Metabolites by compartment: cytosol 713, extracellular space 162, periplasm 154.
The model file names no subsystems; reactions are grouped by the subsystem or pathway that their identifiers have in BiGG, VMH, KEGG or MetaCyc, so a group may be only a fragment of its pathway.

Subsystems (reactions, genes):
- Exchange and demand reactions: 160, 0
- Transport, Inner Membrane: 99, 43
- Nucleotide Salvage Pathway: 98, 51
- Cofactor and Prosthetic Group Biosynthesis: 97, 96
- Glycerophospholipid metabolism: 84, 14
- Transport: 83, 95
- Alternate Carbon Metabolism: 81, 62
- Cell Envelope Biosynthesis: 72, 32
- Transport, Outer Membrane Porin: 70, 1
- Membrane Lipid Metabolism: 48, 25
- Transport, extracellular: 42, 46
- Arginine and proline metabolism: 28, 30
- Reactions with no subsystem: 27, 20
- Amino acids and related molecules: 25, 23
- Tyrosine, Tryptophan, and Phenylalanine Metabolism: 22, 20
- Inorganic Ion Transport and Metabolism: 22, 9
- Valine, leucine, and isoleucine metabolism: 20, 15
- Purine and Pyrimidine Biosynthesis: 19, 22
- Methionine Metabolism: 18, 10
- Glycolysis / Gluconeogenesis: 16, 18
- Citric Acid Cycle: 13, 18
- Cysteine Metabolism: 13, 17
- Threonine and Lysine Metabolism: 13, 20
- Oxidative Phosphorylation: 13, 16
- Transport, Outer Membrane: 12, 1
- Nucleotides and nucleic acids: 11, 6
- Murein Recycling: 11, 8
- Pyruvate metabolism: 10, 10
- Carbohydrates and related molecules: 10, 8
- Histidine metabolism: 10, 11
- Glycine and Serine Metabolism: 9, 11
- 4 hydroxyphenylacetate catabolism: 8, 4
- Valine, leucine and isoleucine degradation: 7, 9
- Folate Metabolism: 7, 9
- Murein Biosynthesis: 7, 5
- PHAs Metabolism: 6, 1
- Lipids: 6, 7
- Alanine and Aspartate Metabolism: 6, 10
- Anaplerotic Reactions: 6, 8
- Sulfur metabolism: 5, 2
- Methylglyoxal Metabolism: 5, 6
- Pyrimidine metabolism: 5, 4
- Pentose phosphate pathway: 5, 4
- TCA cycle: 4, 5
- Amino Acid Metabolism: 4, 4
- Membrane bioenergetics: 4, 9
- Glutamate metabolism: 4, 5
- NAD Metabolism: 4, 3
- Nitrogen metabolism: 4, 1
- Fatty Acid Degradation: 3, 9
- Propanoate metabolism: 3, 4
- Nucleotide Metabolism: 3, 3
- Butanoate metabolism: 3, 2
- Aromatic Compound degradation: 3, 1
- Aromatic Compounds Degradation, Toluene Pathway: 3, 2
- Pyrimidine catabolism: 3, 2
- Fatty acid activation: 3, 4
- Phosphate and sulfur: 3, 2
- Galactose metabolism: 3, 0
- Glyoxylate Metabolism: 3, 2
- Vitamins and Cofactor Biosynthesis: 2, 2
- Coenzymes and prosthetic groups: 2, 2
- Glycerolipid metabolism: 2, 4
- Tryptophan metabolism: 2, 2
- Purine metabolism: 2, 2
- Glycine, serine and threonine metabolism: 2, 4
- Alternate Carbon and Nitrogen source, Amines and Polyamines Metabolism: 2, 2
- Aromatic Compounds Degradation, B Ketoadipate pathway: 2, 0
- Other Amino Acid Metabolism: 2, 2
- Folate biosynthesis: 2, 2
- Riboflavin metabolism: 2, 2
- Glyoxylate and dicarboxylate metabolism: 2, 3
- Tyrosine metabolism: 2, 2
- Central Metabolism: 2, 5
- Nucleotides: 2, 2
- Biomass and maintenance functions: 2, 4
- Glycogen and sucrose metabolism: 2, 0
- Ubiquinone and other terpenoid-quinone biosynthesis: 1, 1
- Benzoate degradation: 1, 2
- Urea cycle and metabolism of amino groups: 1, 1
- Aminosugars metabolism: 1, 0
- Carbohydrate Metabolism: 1, 0
- Vitamins & Cofactor Biosynthesis: 1, 1
- Alternate Carbon, Butanediol Metabolism: 1, 7
- Purine metabolism (De novo): 1, 2
- Stickland Reaction: 1, 1
- Redox Metabolism: 1, 1
- ATP-driven transport: 1, 3
- Fatty acid synthesis: 1, 0
- Fructose and mannose metabolism: 1, 1
- Methane metabolism: 1, 3
- Respiratory chain: 1, 0
- One carbon pool by folate: 1, 2
- Glutathione metabolism: 1, 2
- Terpenoid backbone biosynthesis: 1, 1
- Energy Metabolism: 1, 0
- Channel-type facilitator: 1, 6
- Inositol phosphate metabolism: 1, 1
- 1 2 Propanediol Catabolism: 1, 2
- Inositol Metabolism: 1, 2
- Wood Ljungadhl Pathway: 1, 0
- Nicotinate and nicotinamide metabolism: 1, 1
- Aromatic Acid Breakdown: 1, 0
- Putative Transporters: 1, 1
- Vitamin B6 metabolism: 1, 1
- Raffinose Metabolism: 1, 1
- Alanine, aspartate and glutamate metabolism: 1, 0
- Oxidoreduction of electron transfer metabolites: 1, 1
- SUCC transport: 1, 1
- Cofactor and Prosthetic Group Metabolism: 1, 7
- Thiamine metabolism: 1, 1
- Aminosugar metabolism: 1, 1

Biomass reaction Biomass reaction: 0.000215957 10-Formyltetrahydrofolate + 0.497466 L-Alanine + 0.000215957 S-Adenosyl-L-methionine + 0.286451 L-Arginine + 0.233442 L-Asparagine + 0.233442 L-Aspartate + 52.4155 ATP + 0.00504062 Calcium + 0.00504062 Chloride + 0.000557809 Coenzyme A + 9.68419e-05 Co2+ + 0.129292 CTP + 0.000686609 Cu2+ + 0.0886878 L-Cysteine + 0.0253397 DATP + 0.0261638 DCTP + 0.0261638 DGTP + 0.0253397 DTTP + 0.000215957 Flavin adenine dinucleotide oxidized + 0.00650293 Fe2+ + 0.00756142 Fe3+ + 0.254849 L-Glutamine + 0.254849 L-Glutamate + 0.59329 Glycine + 0.208303 GTP + 47.0666 H2O + 0.0917461 L-Histidine + 0.281354 L-Isoleucine + 0.189029 Potassium + 0.436303 L-Leucine + 0.332324 L-Lysine + 0.148832 L-Methionine + 0.00840103 Magnesium + 0.000215957 5,10-Methylenetetrahydrofolate + 0.000669178 Mn2+ + 9.68419e-05 Menaquinol 8 + 0.00177318 Nicotinamide adenine dinucleotide + 0.000432883 Nicotinamide adenine dinucleotide phosphate + 0.179414 L-Phenylalanine + 0.214074 L-Proline + 0.000215957 Pyridoxal 5'-phosphate + 0.000215957 Riboflavin + 0.208977 L-Serine + 0.004201 Sulfate + 0.000215957 5,6,7,8-Tetrahydrofolate + 0.000215957 Thiamine diphosphate + 0.245675 L-Threonine + 0.0550478 L-Tryptophan + 0.133541 L-Tyrosine + 0.0968419 Undecaprenyl-diphospho-N-acetylmuramoyl-(N-acetylglucosamine)-L-ala-D-glu-meso-2,6-diaminopimeloyl-D-ala-D-ala + 0.139553 UTP + 0.409798 L-Valine + 0.000330231 Zinc => 52.2462 ADP + 52.2462 H+ + 52.242 Phosphate + 0.749462 Diphosphate